7,8-dihydroneopterin triphosphate biosynthesis in Acidiferrobacter thiooxydans

Class: Cofactor biosynthesis. Proteins placed by automatic annotation (unreviewed entries).

Sub-pathway: 7,8-dihydroneopterin triphosphate from GTP
Step 1 of 1: GTP cyclohydrolase I (EC 3.5.4.16). Genes: folE2 (C4900_12080, A0A1C2FXD8)
  GTP + H2O = 7,8-dihydroneopterin 3'-triphosphate + formate + H(+) [RHEA:17473]
